A KEGG organism pathway
Organism: Oxalobacter aliiformigenes (Prokaryotes > Bacteria > Betaproteobacteria > Oxalobacter)
Genes are placed on KEGG's reference pathway by orthology. The organism may not use every step.

## Reaction sequence 1 (genes listed for only part of it)
1. D-Erythrose 4-phosphate <=> 4-Phospho-D-erythronate. Reaction R01825. No gene is listed for this step.
2. 4-Phospho-D-erythronate <=> 2-Oxo-3-hydroxy-4-phosphobutanoate. Reaction R04210. No gene is listed for this step.
3. 2-Oxo-3-hydroxy-4-phosphobutanoate <=> O-Phospho-4-hydroxy-L-threonine. O-Phospho-4-hydroxy-L-threonine + 2-Oxoglutarate <=> 2-Oxo-3-hydroxy-4-phosphobutanoate + L-Glutamate (R05085, EC 2.6.1.52). Catalysed by phosphoserine aminotransferase: serC (NB647_09635).
4. O-Phospho-4-hydroxy-L-threonine => 2-Amino-3-oxo-4-phosphonooxybutyrate. O-Phospho-4-hydroxy-L-threonine + NAD+ <=> 2-Amino-3-oxo-4-phosphonooxybutyrate + NADH + H+ (R05681, EC 1.1.1.262). Catalysed by 4-hydroxythreonine-4-phosphate dehydrogenase: pdxA (NB647_02385).
5. 2-Amino-3-oxo-4-phosphonooxybutyrate => 3-Amino-2-oxopropyl phosphate. 2-Amino-3-oxo-4-phosphonooxybutyrate <=> 3-Amino-2-oxopropyl phosphate + CO2 (R07406, EC 1.1.1.262). Catalysed by 4-hydroxythreonine-4-phosphate dehydrogenase: pdxA.
6. 3-Amino-2-oxopropyl phosphate => Pyridoxine phosphate. 3-Amino-2-oxopropyl phosphate + 1-Deoxy-D-xylulose 5-phosphate <=> Pyridoxine phosphate + Orthophosphate + 2 H2O (R05838, EC 2.6.99.2). Catalysed by pyridoxine 5-phosphate synthase: pdxJ (NB647_03370).
7. Pyridoxine phosphate => Pyridoxal phosphate. Reaction R00278. No gene is listed for this step.

## Further reactions
- O-Phospho-4-hydroxy-L-threonine => 4-Hydroxy-L-threonine. O-Phospho-4-hydroxy-L-threonine + H2O <=> 4-Hydroxy-L-threonine + Orthophosphate (R05086, EC 4.2.3.1). Catalysed by threonine synthase: thrC (NB647_07905).

This pathway is Vitamin B6 metabolism - Oxalobacter aliiformigenes.
KEGG pathway oal00750
Class: Metabolism > Metabolism of cofactors and vitamins
